Urea degradation in Sulfobacillus acidophilus DSM 10332

Class: Nitrogen metabolism. Proteins placed by automatic annotation (unreviewed entries).

Sub-pathway: CO(2) and NH(3) from urea (urease route)
Step 1 of 1: urease (EC 3.5.1.5). Genes: ureC (Sulac_1010, G8TTD0)
  urea + 2 H2O + H(+) = hydrogencarbonate + 2 NH4(+) [RHEA:20557]
